# Protein homeostasis > protein quality control > ER Quality Control (ERQC) machinery > calnexin/calreticulin chaperone system > CNX-CRT cycle > lectin chaperone (CRT)

Organism: Salvia bowleyana
Source: MapMan bin assignment (PLAZA 5.0)

Genes assigned to this bin (3):
- SalBow7G4529
- SalBow1G8219
- SalBow3G0663

Identifier: 19.1.1.1.1.2
Parent bin: Protein homeostasis > protein quality control > ER Quality Control (ERQC) machinery > calnexin/calreticulin chaperone system > CNX-CRT cycle
